Triacylglycerol biosynthesis in Janibacter melonis

Class: Glycerolipid metabolism. Proteins placed by automatic annotation (unreviewed entries).

Member: diacylglycerol O-acyltransferase (EC 2.3.1.20). Genes: AWH69_07145 (A0A176QDG2)
  an acyl-CoA + a 1,2-diacyl-sn-glycerol = a triacyl-sn-glycerol + CoA [RHEA:10868]
